Mannan Metabolism in Flavobacterium beibuense F44 8
Subsystem of EMBL GEMs Flavobacterium beibuense F44 8, a genome-scale metabolic model of Flavobacterium beibuense F44 8. It holds 3 reactions and 1 gene.
The model file names no subsystems; reactions are grouped by the subsystem or pathway that their identifiers have in BiGG, VMH, KEGG or MetaCyc, so a group may be only a fragment of its pathway.

1. Hydrolysis of galactomannan (extracellular)
   149 H2O + Galactomannan (n=600 repeat units mannose, alpha-1,4 man) => 150 Galactomannan(n=4 repeat units mannose, alpha-1,4 man)  (extracellular space)
   Genes: WP_035135403.1

2. Hydrolysis of galactomannan (extracellular)
   99 H2O + Galactomannan (n=600 repeat units mannose, alpha-1,4 man) => 100 Galactomannan(n=6 repeat units mannose, alpha-1,4 man)  (extracellular space)
   Genes: WP_035135403.1

3. Hydrolysis of galactomannan (extracellular)
   124 H2O + Galactomannan (n=600 repeat units mannose, alpha-1,4 man) => 75 Galactomannan(n=4 repeat units mannose, alpha-1,4 man) + 50 Galactomannan(n=6 repeat units mannose, alpha-1,4 man)  (extracellular space)
   Genes: WP_035135403.1